A KEGG organism pathway
Organism: Myroides odoratus (Prokaryotes > Bacteria > Bacteroidota > Myroides)
The steps and any description are KEGG's general ones. This genome's genes are matched to them by orthology.

Reaction sequence 1 (genes listed for only part of it)
1. CO2 + D-Ribulose 1,5-bisphosphate => 3-Phospho-D-glycerate. Reaction R00024. No gene is listed for this step.
2. 3-Phospho-D-glycerate => 3-Phospho-D-glyceroyl phosphate. ATP + 3-Phospho-D-glycerate <=> ADP + 3-Phospho-D-glyceroyl phosphate (R01512, EC 2.7.2.3). Catalysed by phosphoglycerate kinase: I6I89_16610.
3. 3-Phospho-D-glyceroyl phosphate => D-Glyceraldehyde 3-phosphate. D-Glyceraldehyde 3-phosphate + Orthophosphate + NAD+ <=> 3-Phospho-D-glyceroyl phosphate + NADH + H+ (R01061, EC 1.2.1.12). Catalysed by glyceraldehyde 3-phosphate dehydrogenase (phosphorylating): I6I89_03760, gap (I6I89_11375), gap (I6I89_12660).
4. D-Glyceraldehyde 3-phosphate <=> Glycerone phosphate (R01015, EC 5.3.1.1). Catalysed by triosephosphate isomerase (TIM): I6I89_12050.
5. D-Glyceraldehyde 3-phosphate + Glycerone phosphate => D-Fructose 1,6-bisphosphate. D-Fructose 1,6-bisphosphate <=> Glycerone phosphate + D-Glyceraldehyde 3-phosphate (R01068, EC 4.1.2.13). Catalysed by fructose-bisphosphate aldolase, class II: fbaA (I6I89_13760).
6. D-Fructose 1,6-bisphosphate => D-Fructose 6-phosphate. D-Fructose 1,6-bisphosphate + H2O <=> D-Fructose 6-phosphate + Orthophosphate (R00762, EC 3.1.3.11). Catalysed by fructose-1,6-bisphosphatase I: fbp (I6I89_16005).
7. D-Fructose 6-phosphate + D-Glyceraldehyde 3-phosphate <=> D-Erythrose 4-phosphate + D-Xylulose 5-phosphate (R01067, EC 2.2.1.1). Catalysed by transketolase: I6I89_01475, I6I89_01480.
8. D-Erythrose 4-phosphate + Glycerone phosphate => Sedoheptulose 1,7-bisphosphate. Sedoheptulose 1,7-bisphosphate <=> Glycerone phosphate + D-Erythrose 4-phosphate (R01829, EC 4.1.2.13). Catalysed by fructose-bisphosphate aldolase, class II: fbaA.
9. From the product of step 7: D-Erythrose 4-phosphate + D-Fructose 6-phosphate => Sedoheptulose 7-phosphate + D-Glyceraldehyde 3-phosphate. Sedoheptulose 7-phosphate + D-Glyceraldehyde 3-phosphate <=> D-Erythrose 4-phosphate + D-Fructose 6-phosphate (R08575, EC 2.2.1.2). Catalysed by transaldolase: fsa (I6I89_06495).
10. From the product of step 8: Sedoheptulose 1,7-bisphosphate => Sedoheptulose 7-phosphate. Reaction R01845. No gene is listed for this step.
11. Sedoheptulose 7-phosphate + D-Glyceraldehyde 3-phosphate <=> D-Ribose 5-phosphate + D-Xylulose 5-phosphate (R01641, EC 2.2.1.1). Catalysed by transketolase: I6I89_01475, I6I89_01480.
12. D-Ribose 5-phosphate <=> D-Ribulose 5-phosphate (R01056, EC 5.3.1.6). Catalysed by ribose 5-phosphate isomerase B: rpiB (I6I89_16900).
13. From the product of step 11: D-Xylulose 5-phosphate => D-Ribulose 5-phosphate. D-Ribulose 5-phosphate <=> D-Xylulose 5-phosphate (R01529, EC 5.1.3.1). Catalysed by ribulose-phosphate 3-epimerase: I6I89_00330.
14. D-Ribulose 5-phosphate => D-Ribulose 1,5-bisphosphate. Reaction R01523. No gene is listed for this step.

Further reactions
  Oxaloacetate => (S)-Malate. (S)-Malate + NAD+ <=> Oxaloacetate + NADH + H+ (R00342, EC 1.1.1.37). Catalysed by malate dehydrogenase: I6I89_05245.
  Oxaloacetate => Phosphoenolpyruvate. ATP + Oxaloacetate <=> ADP + Phosphoenolpyruvate + CO2 (R00341, EC 4.1.1.49). Catalysed by phosphoenolpyruvate carboxykinase (ATP): pckA (I6I89_00085).
  (S)-Malate <=> Pyruvate + CO2. (S)-Malate + NADP+ <=> Pyruvate + CO2 + NADPH + H+ (R00216, EC 1.1.1.40). Catalysed by malate dehydrogenase (oxaloacetate-decarboxylating)(NADP+): I6I89_14170.

This pathway is Carbon fixation in photosynthetic organisms - Myroides odoratus.
KEGG pathway moa00710
Class: Metabolism > Energy metabolism
